RNA processing > RNA 3'-end processing > snRNA maturation > DSP snRNA processing complex > component DSP2
Brassica oleracea, MapMan bin assignment (PLAZA 5.0)

Identifier: 16.3.2.1.2
Parent bin: RNA processing > RNA 3'-end processing > snRNA maturation > DSP snRNA processing complex

Genes assigned to this bin (2):
- BolC6t36898H
- BolC3t14628H
